Carbon fixation pathways in prokaryotes in Lachnoanaerobaculum gingivalis
Subsystem of 2490855.3 (emmamglass/ProbioticsAndWomensHealth), a genome-scale metabolic model of Lachnoanaerobaculum gingivalis. It holds 3 reactions and 3 genes.
The model file names no subsystems; reactions are grouped by the subsystem or pathway that their identifiers have in BiGG, VMH, KEGG or MetaCyc, so a group may be only a fragment of its pathway.
The model names genes by KEGG entries, such as cau:Caur_0178. These are probably homologs, not this organism's own genes.

1. Succinyl-Coa:Malate Coa-Transferase, EC 2.8.3.-, 2.8.3.22
   Succinyl-CoA + L-Malate <=> Malyl-CoA + Succinate  (cytosol)
   Genes: cau:Caur_0178

2. Nadh-Dependent Fumarate Reductase, EC 1.3.1.6
   NAD + Succinate <=> NADH + H+ + Fumarate  (cytosol)
   Genes: aae:aq_835

3. Propanoyl-Coa:Nadp+ 2-Oxidoreductase, Nucleus, EC 1.3.1.-, 1.3.1.84
   NADP + Propionyl-CoA <=> NADPH + H+ + Acrylyl-CoA  (cytosol)
   Genes: gyc:GYMC61_2219